# Tryptophan metabolism - Alysiella filiformis
KEGG pathway aff00380
Organism: Alysiella filiformis (Prokaryotes > Bacteria > Betaproteobacteria > Alysiella)
Derived from the reference map by orthology, which does not show that the pathway is active here.
Class: Metabolism > Amino acid metabolism

[Reactions]
* L-Formylkynurenine => L-Kynurenine. L-Formylkynurenine + H2O <=> Formate + L-Kynurenine (R01959, EC 3.5.1.9). Catalysed by arylformamidase: H3L97_01030.
* 3-Hydroxyanthranilate => Cinnavalininate. 2 3-Hydroxyanthranilate + 4 Oxygen <=> Cinnavalininate + 2 Superoxide + 2 Hydrogen peroxide + 2 H+ (R02670, EC 1.11.1.21). Catalysed by catalase-peroxidase: katG (H3L97_05480).
* (Indol-3-yl)acetamide => Indole-3-acetate. (Indol-3-yl)acetamide + H2O <=> Indole-3-acetate + Ammonia (R03096, EC 3.5.1.4). Catalysed by amidase: H3L97_04800.
* Formylanthranilate => Anthranilate. Formylanthranilate + H2O <=> Formate + Anthranilate (R00988, EC 3.5.1.9). Catalysed by arylformamidase: H3L97_01030.
* 2-Oxoadipate => Glutaryl-CoA. 2-Oxoadipate + CoA + NAD+ <=> Glutaryl-CoA + CO2 + NADH + H+ (R01933, EC 1.2.1.-). Catalysed by dihydrolipoyl dehydrogenase: lpdA (H3L97_01485), lpdA (H3L97_08110), H3L97_11210; 2-oxoglutarate dehydrogenase E2 component (dihydrolipoamide succinyltransferase): odhB (H3L97_09400).
* 5-Hydroxy-N-formylkynurenine => 5-Hydroxykynurenine. 5-Hydroxy-N-formylkynurenine + H2O <=> 5-Hydroxykynurenine + Formate (R04911, EC 3.5.1.9). Catalysed by arylformamidase: H3L97_01030.
